Organism: Physcomitrium patens
Source: MapMan bin assignment (MapMan store resource 542)

Genes assigned to this bin (5):
pp3c19_4220v3.1, pp3c19_4270v3.1, pp3c19_8070v3.1, pp3c22_7570v3.1, pp3c22_7600v3.1

MapMan bin: Protein homeostasis > protein quality control > Hsp60 chaperone system > Hsp60-co-chaperone (Hsp20)
Identifier: 19.1.7.2
Parent bin: Protein homeostasis > protein quality control > Hsp60 chaperone system
